A KEGG organism pathway
Organism: Edaphobacter sp. 12200R-103 (Prokaryotes > Bacteria > Acidobacteriota > Edaphobacter)
Projected from a reference pathway through KEGG orthologs, so not all of it need apply to this organism.

Reaction sequence 1 (genes listed for only part of it):
(1) Chorismate => 3-[(1-Carboxyvinyl)oxy]benzoate. Chorismate <=> 3-[(1-Carboxyvinyl)oxy]benzoate + H2O (R10666, EC 4.2.1.151). Catalysed by chorismate dehydratase: GWR55_09020.
(2) 3-[(1-Carboxyvinyl)oxy]benzoate => 6-Amino-6-deoxyfutalosine. S-Adenosyl-L-methionine + 3-[(1-Carboxyvinyl)oxy]benzoate + H2O <=> 6-Amino-6-deoxyfutalosine + L-Methionine + HCO3- (R10667, EC 2.5.1.120). Catalysed by aminodeoxyfutalosine synthase: mqnE (GWR55_07695).
(3) 6-Amino-6-deoxyfutalosine => Futalosine. 6-Amino-6-deoxyfutalosine + H2O <=> Futalosine + Ammonia (R10695, EC 3.5.4.40). Catalysed by aminodeoxyfutalosine deaminase: add (GWR55_18195).
(4) Futalosine => Dehypoxanthine futalosine. Reaction R08587. No gene is listed for this step.
(5) Dehypoxanthine futalosine => Cyclic dehypoxanthine futalosine. Dehypoxanthine futalosine + S-Adenosyl-L-methionine <=> Cyclic dehypoxanthine futalosine + 5'-Deoxyadenosine + L-Methionine (R08588, EC 1.21.98.1). Catalysed by cyclic dehypoxanthinyl futalosine synthase: mqnC (GWR55_10360).
(6) Cyclic dehypoxanthine futalosine => 1,4-Dihydroxy-6-naphthoate. Cyclic dehypoxanthine futalosine <=> 1,4-Dihydroxy-6-naphthoate + Glycerone (R08589, EC 4.1.99.29). Catalysed by 5,8-dihydroxy-2-naphthoate synthase: GWR55_04605.

Further reactions:
- (1R,6R)-6-Hydroxy-2-succinylcyclohexa-2,4-diene-1-carboxylate => 2-Succinylbenzoate. 2-Succinylbenzoate + H2O <=> (1R,6R)-6-Hydroxy-2-succinylcyclohexa-2,4-diene-1-carboxylate (R04031, EC 4.2.1.113). Catalysed by o-succinylbenzoate synthase: menC (GWR55_07275).
- 4-Hydroxybenzoate + all-trans-Polyprenyl diphosphate => 4-Hydroxy-3-polyprenylbenzoate. all-trans-Polyprenyl diphosphate + 4-Hydroxybenzoate <=> 4-Hydroxy-3-polyprenylbenzoate + Diphosphate (R05000, EC 2.5.1.39). Catalysed by 4-hydroxybenzoate polyprenyltransferase: ubiA (GWR55_01060).
- 2-Methoxy-6-all-trans-polyprenyl-1,4-benzoquinol => 5-Methoxy-2-methyl-3-(all-trans-polyprenyl)benzene-1,4-diol. S-Adenosyl-L-methionine + 2-Methoxy-6-all-trans-polyprenyl-1,4-benzoquinol <=> S-Adenosyl-L-homocysteine + 5-Methoxy-2-methyl-3-(all-trans-polyprenyl)benzene-1,4-diol (R09737, EC 2.1.1.201). Catalysed by demethylmenaquinone methyltransferase / 2-methoxy-6-polyprenyl-1,4-benzoquinol methylase: GWR55_00940.
- Demethylmenaquinol => Menaquinol. Demethylmenaquinol + S-Adenosyl-L-methionine <=> Menaquinol + S-Adenosyl-L-homocysteine (R09736, EC 2.1.1.163). Catalysed by demethylmenaquinone methyltransferase / 2-methoxy-6-polyprenyl-1,4-benzoquinol methylase: GWR55_00940.
- 4-Hydroxy-3-polyprenylbenzoate => 2-Polyprenylphenol. 2-Polyprenylphenol + CO2 <=> 4-Hydroxy-3-polyprenylbenzoate (R04985, EC 4.1.1.98). Catalysed by 4-hydroxy-3-polyprenylbenzoate decarboxylase: GWR55_05200; flavin prenyltransferase: GWR55_07845.
- 2-Polyprenyl-6-methoxy-1,4-benzoquinone + S-Adenosyl-L-methionine <=> 2-Polyprenyl-3-methyl-6-methoxy-1,4-benzoquinone + S-Adenosyl-L-homocysteine (R08774). Catalysed by demethylmenaquinone methyltransferase / 2-methoxy-6-polyprenyl-1,4-benzoquinol methylase: GWR55_00940.

This pathway is Ubiquinone and other terpenoid-quinone biosynthesis - Edaphobacter sp. 12200R-103.
KEGG pathway eda00130
Class: Metabolism > Metabolism of cofactors and vitamins
